# Glycine, serine and threonine metabolism - Brachyistius frenatus (kelp perch)
KEGG pathway bfre00260
Organism: Brachyistius frenatus (kelp perch) (Eukaryotes > Animals > Fishes > other Teleostei)
The steps and any description are KEGG's general ones. This genome's genes are matched to them by orthology.
Class: Metabolism > Amino acid metabolism

[Serine biosynthesis, glycerate-3P => serine (module M00020, complete in this genome)]
Step 1: 3-Phospho-D-glycerate <=> 3-Phosphonooxypyruvate. 3-Phospho-D-glycerate + NAD+ <=> 3-Phosphonooxypyruvate + NADH + H+ (R01513, EC 1.1.1.95). Catalysed by D-3-phosphoglycerate dehydrogenase / 2-oxoglutarate reductase: phgdh (138623182).
Step 2: 3-Phosphonooxypyruvate <=> O-Phospho-L-serine. O-Phospho-L-serine + 2-Oxoglutarate <=> 3-Phosphonooxypyruvate + L-Glutamate (R04173, EC 2.6.1.52). Catalysed by phosphoserine aminotransferase: psat1 (138626327).
Step 3: O-Phospho-L-serine => L-Serine. O-Phospho-L-serine + H2O <=> L-Serine + Orthophosphate (R00582, EC 3.1.3.3). Catalysed by phosphoserine phosphatase: psph (138615969).

[Betaine biosynthesis, choline => betaine (module M00555, complete in this genome)]
Step 1: Choline => Betaine aldehyde. Choline + Acceptor <=> Betaine aldehyde + Reduced acceptor (R01025, EC 1.1.99.1). Catalysed by choline dehydrogenase: chdh (138618244).
Step 2: Betaine aldehyde => Betaine. Betaine aldehyde + NAD+ + H2O <=> Betaine + NADH + 2 H+ (R02565, EC 1.2.1.8). Catalysed by aldehyde dehydrogenase family 7 member A1: aldh7a1 (138618779). Alternatively: Betaine aldehyde + NADP+ + H2O <=> Betaine + NADPH + 2 H+ (R02566, EC 1.2.1.8). Catalysed by aldehyde dehydrogenase family 7 member A1: aldh7a1.

[Glycine cleavage system (module M00621, complete in this genome)]
Step 1: Glycine + Lipoylprotein <=> [Protein]-S8-aminomethyldihydrolipoyllysine + CO2 (R03425, EC 1.4.4.2). Catalysed by glycine cleavage system P protein (glycine dehydrogenase): gldc (138625531).
Step 2: [Protein]-S8-aminomethyldihydrolipoyllysine + Tetrahydrofolate <=> Dihydrolipoylprotein + 5,10-Methylenetetrahydrofolate + Ammonia (R04125, EC 2.1.2.10). Catalysed by glycine cleavage system T protein (aminomethyltransferase): amt (138618257).
Step 3: Dihydrolipoylprotein => Lipoylprotein. Dihydrolipoylprotein + NAD+ <=> Lipoylprotein + NADH + H+ (R03815, EC 1.8.1.4). Catalysed by dihydrolipoyl dehydrogenase: dldh (138630283).
Step 4: From the substrate of step 2: Glycine + Tetrahydrofolate => Ammonia + 5,10-Methylenetetrahydrofolate. Glycine + Tetrahydrofolate + NAD+ <=> 5,10-Methylenetetrahydrofolate + Ammonia + CO2 + NADH + H+ (R01221, EC 1.4.1.27). Catalysed by glycine cleavage system P protein (glycine dehydrogenase): gldc; dihydrolipoyl dehydrogenase: dldh; glycine cleavage system T protein (aminomethyltransferase): amt; glycine cleavage system H protein: gcshb (138617972), 138628265.

[Betaine metabolism, animals, betaine => glycine (module M00974, complete in this genome)]
Step 1: Betaine => N,N-Dimethylglycine. Betaine + L-Homocysteine <=> N,N-Dimethylglycine + L-Methionine (R02821, EC 2.1.1.5). Catalysed by betaine-homocysteine S-methyltransferase: 138626245, 138626246.
Step 2: N,N-Dimethylglycine => Sarcosine. N,N-Dimethylglycine + Tetrahydrofolate + Electron-transferring flavoprotein <=> Sarcosine + 5,10-Methylenetetrahydrofolate + Reduced electron-transferring flavoprotein (R01565, EC 1.5.8.4). Catalysed by dimethylglycine dehydrogenase: dmgdh (138622832).
Step 3: Sarcosine => Glycine. Sarcosine + Tetrahydrofolate + Electron-transferring flavoprotein <=> Glycine + 5,10-Methylenetetrahydrofolate + Reduced electron-transferring flavoprotein (R00611, EC 1.5.8.3). Catalysed by sarcosine dehydrogenase: sardh (138623727).

[Cysteine biosynthesis, homocysteine + serine => cysteine (module M00338, complete in this genome)]
Step 1: L-Serine + L-Homocysteine => L-Cystathionine. L-Serine + L-Homocysteine <=> L-Cystathionine + H2O (R01290, EC 4.2.1.22). Catalysed by cystathionine beta-synthase: cbsa (138628642).
Step 2: L-Cystathionine <=> L-Cysteine. L-Cystathionine + H2O <=> L-Cysteine + Ammonia + 2-Oxobutanoate (R01001, EC 4.4.1.1). Catalysed by cystathionine gamma-lyase: 138618746.

[Creatine pathway (module M00047, complete in this genome)]
Step 1: L-Arginine => Guanidinoacetate. L-Arginine + Glycine <=> L-Ornithine + Guanidinoacetate (R00565, EC 2.1.4.1). Catalysed by glycine amidinotransferase: gatm (138625065).
Step 2: Guanidinoacetate => Creatine. S-Adenosyl-L-methionine + Guanidinoacetate <=> S-Adenosyl-L-homocysteine + Creatine (R01883, EC 2.1.1.2). Catalysed by guanidinoacetate N-methyltransferase: gamt (138623071).
Step 3: Creatine => Phosphocreatine. ATP + Creatine <=> ADP + Phosphocreatine (R01881, EC 2.7.3.2). Catalysed by creatine kinase: ckmt2a (138622116), 138626220; creatine kinase M-type: ckmb (138632609), ckma (138633381), 138634617.
Step 4: Phosphocreatine => Creatinine. Phosphocreatine <=> Creatinine + Orthophosphate (R07420). Non-enzymatic.

[Betaine degradation, bacteria, betaine => pyruvate (module M00975, partly present)]
Step 1: Betaine => N,N-Dimethylglycine. Reaction R13016. No gene is listed for this step.
Step 2: N,N-Dimethylglycine => Sarcosine. Reaction R01565 (dmgdh), as in step 2 of module M00974.
Step 3: Sarcosine => Glycine. Sarcosine + H2O + Oxygen <=> Glycine + Formaldehyde + Hydrogen peroxide (R00610, EC 1.5.3.1). Catalysed by sarcosine oxidase / L-pipecolate oxidase: pipox (138637210).
Step 4: Glycine <=> L-Serine. 5,10-Methylenetetrahydrofolate + Glycine + H2O <=> Tetrahydrofolate + L-Serine (R00945, EC 2.1.2.1). Catalysed by glycine hydroxymethyltransferase: shmt2 (138616594), 138618223, shmt1 (138622508).
Step 5: L-Serine => Pyruvate. L-Serine <=> Pyruvate + Ammonia (R00220, EC 4.3.1.17, 4.3.1.19). Catalysed by threonine dehydratase: 138615899; L-serine/L-threonine ammonia-lyase: sdsl (138635610).

[Further reactions]
L-Threonine <=> Glycine. L-Threonine <=> Glycine + Acetaldehyde (R00751, EC 4.1.2.48). Catalysed by threonine aldolase: tha1 (138636344).
Glycine => Glyoxylate. Glycine + H2O + Oxygen <=> Glyoxylate + Ammonia + Hydrogen peroxide (R00366, EC 1.4.3.3). Catalysed by D-amino-acid oxidase: 138627274.
Glycine <=> Sarcosine. S-Adenosyl-L-methionine + Glycine <=> S-Adenosyl-L-homocysteine + Sarcosine (R00367, EC 2.1.1.20). Catalysed by glycine N-methyltransferase: gnmt (138614610).
Glycine <=> L-2-Amino-3-oxobutanoic acid. Acetyl-CoA + Glycine <=> CoA + L-2-Amino-3-oxobutanoic acid (R00371, EC 2.3.1.29). Catalysed by glycine C-acetyltransferase: gcat (138622434).
Aminoacetone => Methylglyoxal. Aminoacetone + H2O + Oxygen <=> Methylglyoxal + Ammonia + Hydrogen peroxide (R02529, EC 1.4.3.21, 1.4.3.4). Catalysed by monoamine oxidase: 138624710, maoa (138628807); primary-amine oxidase: aoc2 (138634830).
Glycine <=> Glyoxylate. Glycine + 2-Oxoglutarate <=> Glyoxylate + L-Glutamate (R00372, EC 2.6.1.44). Catalysed by alanine-glyoxylate transaminase / (R)-3-amino-2-methylpropionate-pyruvate transaminase: 138628019; alanine-glyoxylate transaminase / serine-glyoxylate transaminase / serine-pyruvate transaminase: agxtb (138614255), agxta (138624100).
Glycine => 5-Aminolevulinate. Succinyl-CoA + Glycine <=> 5-Aminolevulinate + CoA + CO2 (R00830, EC 2.3.1.37). Catalysed by 5-aminolevulinate synthase: alas2 (138615442), alas1 (138616537), 138635720.
Glycine <=> L-Allothreonine. L-Allothreonine <=> Glycine + Acetaldehyde (R06171, EC 4.1.2.48). Catalysed by threonine aldolase: tha1.
L-Threonine => 2-Oxobutanoate. L-Threonine <=> 2-Oxobutanoate + Ammonia (R00996, EC 4.3.1.19). Catalysed by threonine dehydratase: 138615899; L-serine/L-threonine ammonia-lyase: sdsl.
L-Threonine => L-2-Amino-3-oxobutanoic acid. L-Threonine + NAD+ <=> L-2-Amino-3-oxobutanoic acid + NADH + H+ (R01465, EC 1.1.1.103). Catalysed by threonine 3-dehydrogenase: 138629236, tdh (138635837), tdh2 (138636158).
L-Serine <=> Hydroxypyruvate. L-Serine + Pyruvate <=> Hydroxypyruvate + L-Alanine (R00585, EC 2.6.1.51). Catalysed by alanine-glyoxylate transaminase / serine-glyoxylate transaminase / serine-pyruvate transaminase: agxtb, agxta.
L-Serine <=> Glycine. L-Serine + Glyoxylate <=> Hydroxypyruvate + Glycine (R00588, EC 2.6.1.45). Catalysed by alanine-glyoxylate transaminase / serine-glyoxylate transaminase / serine-pyruvate transaminase: agxtb, agxta.
D-Serine <=> Pyruvate. D-Serine <=> Pyruvate + Ammonia (R00221, EC 4.3.1.18). Catalysed by D-serine ammonia-lyase: 138628383.
L-Serine => L-Cysteine. L-Serine + Hydrogen sulfide <=> L-Cysteine + H2O (R00891, EC 4.2.1.22). Catalysed by cystathionine beta-synthase: cbsa.
D-Glycerate <=> Hydroxypyruvate. D-Glycerate + NAD+ <=> Hydroxypyruvate + NADH + H+ (R01388, EC 1.1.1.81). Catalysed by glyoxylate/hydroxypyruvate reductase: grhprb (138620330), grhpra (138634430).
D-Glycerate <=> Hydroxypyruvate. D-Glycerate + NADP+ <=> Hydroxypyruvate + NADPH + H+ (R01392, EC 1.1.1.79, 1.1.1.81). Catalysed by glyoxylate/hydroxypyruvate reductase: grhprb, grhpra.
D-Glycerate => 2-Phospho-D-glycerate. D-Glycerate + ATP <=> 2-Phospho-D-glycerate + ADP (R08572, EC 2.7.1.165). Catalysed by glycerate 2-kinase: glyctk (138616479).
2-Phospho-D-glycerate <=> 3-Phospho-D-glycerate (R01518, EC 5.4.2.11). Catalysed by 2,3-bisphosphoglycerate-dependent phosphoglycerate mutase: 138617553, pgam2 (138624144), pgam1b (138633996); bisphosphoglycerate/phosphoglycerate mutase: bpgm (138619038).

[Modules complete in this genome]
Serine biosynthesis, glycerate-3P => serine (M00020)
Cysteine biosynthesis, homocysteine + serine => cysteine (M00338)
Creatine pathway (M00047)
Betaine biosynthesis, choline => betaine (M00555)
Glycine cleavage system (M00621)
Betaine metabolism, animals, betaine => glycine (M00974)
